A KEGG organism pathway
Organism: Gordonia abscondita MP11Mi
The steps and any description are KEGG's general ones. This genome's genes are matched to them by orthology.
Only part of this genome's gene assignments is listed here.

Reactions:
- Ubiquinone + NADH + H+ => Ubiquinol + NAD+. Ubiquinone + NADH + H+ + 4 H+ <=> Ubiquinol + NAD+ + 4 H+ (R11945, EC 7.1.1.2). Catalysed by NADH-quinone oxidoreductase subunit A: nuoA (MP11Mi_00540); NADH-quinone oxidoreductase subunit F: nuoF (MP11Mi_00590); NADH-quinone oxidoreductase subunit H: nuoH (MP11Mi_00610); NADH-quinone oxidoreductase subunit M: nuoM (MP11Mi_00660).

Other genes on the map:
- ppk (MP11Mi_26130): polyphosphate kinase [K00937; EC 2.7.4.1]
- atpA (MP11Mi_01640): F-type H+/Na+-transporting ATPase subunit alpha [K02111; EC 7.1.2.2, 7.2.2.1]
- atpD (MP11Mi_01620): F-type H+/Na+-transporting ATPase subunit beta [K02112; EC 7.1.2.2, 7.2.2.1]
- atpC (MP11Mi_01610): F-type H+-transporting ATPase subunit epsilon [K02114]
- qcrA (MP11Mi_28090): quinol---cytochrome c reductase iron-sulfur subunit [K03890; EC 7.1.1.8]
- qcrB (MP11Mi_28080): quinol---cytochrome-c reductase cytochrome b subunit [K03891; EC 7.1.1.8]
- ppk2B (MP11Mi_18230): polyphosphate kinase [K22468; EC 2.7.4.34]
- ppk2 (MP11Mi_30630): polyphosphate kinase [K22468; EC 2.7.4.34]

Name of this pathway: Oxidative phosphorylation - Gordonia abscondita MP11Mi
KEGG pathway gabs00190
Class: Metabolism > Energy metabolism

Modules complete in this genome:
- NADH:quinone oxidoreductase, prokaryotes (M00144)
- Cytochrome bc1 complex respiratory unit (M00151)
